Glycolysis in Aliivibrio fischeri ES114

Genome GCF_000011805.1 (Gammaproteobacteria); 10 of 18 orthologous groups present.

- Pgi, Glucose-6-phosphate isomerase (COG0166; EC 5.3.1.9): VF_RS01475 (WP_011261112.1, 550 aa)
  alpha-D-glucose 6-phosphate = beta-D-fructose 6-phosphate
- PfkA, 6-phosphofructokinase, ATP- or PPi-dependent (COG0205; EC 2.7.1.11;EC 2.7.1.90): VF_RS12180 (WP_005421189.1, 320 aa)
  beta-D-fructose 6-phosphate + ATP = beta-D-fructose 1,6-bisphosphate + ADP + H(+); beta-D-fructose 6-phosphate + diphosphate = beta-D-fructose 1,6-bisphosphate + phosphate + H(+)
- RbsK, 6-phosphofructokinase, ribokinase family (COG0524; EC 2.7.1.11): VF_RS04755 (WP_005418543.1, 434 aa), VF_RS07480 (WP_005419503.1, 305 aa), VF_RS16940 (WP_011263529.1, 434 aa), VF_RS18390 (WP_011263804.1, 320 aa)
  beta-D-fructose 6-phosphate + ATP = beta-D-fructose 1,6-bisphosphate + ADP + H(+)
- Fba, Fructose bisphosphate aldolase, class II (COG0191; EC 4.1.2.13): VF_RS02260 (WP_005417587.1, 358 aa), VF_RS18395 (WP_005423588.1, 284 aa)
  beta-D-fructose 1,6-bisphosphate = D-glyceraldehyde 3-phosphate + dihydroxyacetone phosphate
- TpiA, Triosephosphate isomerase (COG0149; EC 5.3.1.1): VF_RS01010 (WP_011261058.1, 256 aa)
  D-glyceraldehyde 3-phosphate = dihydroxyacetone phosphate
- GapA, Glyceraldehyde-3-phosphate dehydrogenase (COG0057; EC 1.2.1.12): VF_RS02250 (WP_011261223.1, 339 aa), VF_RS04765 (WP_011261571.1, 331 aa), VF_RS12275 (WP_011262754.1, 333 aa)
  D-glyceraldehyde 3-phosphate + phosphate + NAD(+) = (2R)-3-phospho-glyceroyl phosphate + NADH + H(+)
- Pgk, 3-phosphoglycerate kinase (COG0126; EC 2.7.2.3): VF_RS02255 (WP_011261224.1, 387 aa)
  (2R)-3-phosphoglycerate + ATP = (2R)-3-phospho-glyceroyl phosphate + ADP
- GpmI, Phosphoglycerate mutase, BPG-independent (COG0696; EC 5.4.2.12): VF_RS00990 (WP_011261056.1, 510 aa)
  (2R)-2-phosphoglycerate = (2R)-3-phosphoglycerate
- Eno, Enolase (COG0148; EC 4.2.1.11): VF_RS10770 (WP_011262541.1, 432 aa)
  (2R)-2-phosphoglycerate = phosphoenolpyruvate + H2O
- PykF, Pyruvate kinase (COG0469; EC 2.7.1.40): VF_RS11735 (WP_005421033.1, 470 aa), VF_RS15955 (WP_005422658.1, 481 aa)
  pyruvate + ATP = phosphoenolpyruvate + ADP + H(+)
Not found in this genome: Glk (COG0837), Hxk (COG5026), OxdD (COG2140), Pfk2 (COG4809), Fba1 (COG3588), FbaB (COG1830), GpmA (COG0588), ApgM (COG3635)
